# Vesicle trafficking > post-Golgi trafficking > vacuolar protein sorting

Organism: Amborella trichopoda
Source: MapMan bin assignment (PLAZA 5.0)

Vesicle trafficking > post-Golgi trafficking > vacuolar protein sorting > lytic vacuole sorting receptor (VSR) (3):
ATR0208G013, ATR0763G263, ATR1127G102

Vesicle trafficking > post-Golgi trafficking > vacuolar protein sorting > storage vacuole sorting receptor (RMR) (2):
- ATR0579G081
- ATR0071G008

Vesicle trafficking > post-Golgi trafficking > vacuolar protein sorting > regulatory factor (COV1) (3):
ATR0315G063, ATR0584G275, ATR0733G257

Identifier: 22.3.3
Parent bin: Vesicle trafficking > post-Golgi trafficking
Child terms with annotated genes: Vesicle trafficking > post-Golgi trafficking > vacuolar protein sorting > lytic vacuole sorting receptor (VSR) (3); Vesicle trafficking > post-Golgi trafficking > vacuolar protein sorting > storage vacuole sorting receptor (RMR) (2); Vesicle trafficking > post-Golgi trafficking > vacuolar protein sorting > regulatory factor (COV1) (3)
